Reactions with no subsystem in Dietzia cinnamea P4
Subsystem of AGORA2 Dietzia cinnamea P4, a genome-scale metabolic model of Dietzia cinnamea P4, version 2.01. It holds 23 reactions and 52 genes.

reaction | equation | compartment | EC | gene rule | PMID
ATP synthase (four protons for one ATP) | ADP [cytosol] + 4 H+ [extracellular space] + phosphate [cytosol] → ATP [cytosol] + H2O [cytosol] + 3 H+ [cytosol] | several | 3.6.3.14 | g.28335.CDS.769 and unknown genes and g.28335.CDS.891 and g.28335.CDS.151 and g.28335.CDS.864 and unknown gene and g.28335.CDS.956 | -
cytochrome-c oxidase (2 protons) | 2 Ferrocytochrome C + 2 H+ + 0.5 O2 → 2 Ferricytochrome c + H2O | cytosol | 1.9.3.1 | g.28335.CDS.2631 or (g.28335.CDS.973 or g.28335.CDS.433) or g.28335.CDS.2938 | -
cytochrome-c oxidase (H+/e- = 2) | 2 Ferrocytochrome C [cytosol] + 6 H+ [cytosol] + 0.5 O2 [cytosol] → 2 Ferricytochrome c [cytosol] + H2O [cytosol] + 4 H+ [extracellular space] | several | 1.9.3.1 | (g.28335.CDS.973 or g.28335.CDS.433) and g.28335.CDS.2631 and g.28335.CDS.2938 and unknown gene | -
formate dehydrogenase (quinone-8: 2 protons) | Formate [cytosol] + 3 H+ [cytosol] + Ubiquinone-8 [cytosol] → CO2 [cytosol] + 2 H+ [extracellular space] + Ubiquinol-8 [cytosol] | several | 1.1.5.6 | unknown genes and (g.28335.CDS.1005 or g.28335.CDS.1206 or g.28335.CDS.1136) and g.28335.CDS.1856 and unknown genes | -
Fe2 NAD oxidoreductase | 2 Fe2+ + H+ + NAD+ ⇌ 2 Fe3+ + NADH | cytosol | - | g.28335.CDS.1897 | -
biomass511 | 0.0030965 10-Formyltetrahydrofolate + 0.0030965 2-Demethylmenaquinone 8 + 0.0030965 5-Methyltetrahydrofolate + 0.0030965 acyl carrier protein + 0.025011 Peptidoglycan polymer (n subunits) + 0.0030965 Adenosylcobalamin + 0.42793 L-alanine + 0.0030965 S-Adenosyl-L-methionine + 0.2467 L-arginine + 0.20083 L-asparagine + 0.20083 L-aspartate + 40.1102 ATP + 0.0030965 calcium(2+) + 0.0030965 Chloride + 0.010648 cardiolipin (tetraoctadecanoyl, n-C18:0) + 0.010648 cardiolipin (14-methyl-hexadecanoyl, anteiso-C17) + 0.010648 cardiolipin (15-methyl-hexadecanoyl, iso-C17) + 0.0030965 CoA + 0.0030965 Co2+ + 0.084104 CTP + 0.0030965 Cu2+ + 0.076146 L-cysteine + 0.0093027 dATP + 0.022732 dCTP + 0.022732 dGTP + DNA replication + 0.0093027 dTTP + 0.0030965 FAD + 0.0030965 Fe2+ + 0.0030965 Fe3+ + 0.21909 L-glutamine + 0.21909 L-glutamate + 0.50987 Glycine + 0.001806 glycerol teichoic acid (n=45), linked, unsubstituted + 0.001806 glycerol teichoic acid (n=45), linked, D-ala substituted + 0.001806 glycerol teichoic acid (n=45), linked, glucose substituted + 0.0030965 Reduced glutathione + 0.13541 GTP + 35.5403 H2O + 0.079264 L-histidine + 0.2418 L-isoleucine + 0.0030965 potassium + 0.37539 L-leucine + 0.28544 L-lysine + 0.1278 L-methionine + 0.0030965 magnesium + 0.0030965 Mn2+ + 0.0030965 Menaquinone 8 + 0.0030965 NAD+ + 0.0030965 NADP+ + 0.010648 phosphatidylethanolamine (dioctadecanoyl, n-C18:0) + 0.010648 Phosphatidylethanolamine (14-methyl-hexadecanoyl, anteiso-C17) + 0.010648 Phosphatidylethanolamine (15-methyl-hexadecanoyl, iso-C17) + 0.010648 Phosphatidylglycerol (dioctadecanoyl, n-C18:0) + 0.010648 Phosphatidylglycerol (14-methyl-hexadecanoyl, anteiso-C17) + 0.010648 Phosphatidylglycerol (15-methyl-hexadecanoyl, iso-C17) + 0.15452 L-phenylalanine + 0.0030965 Protoheme + 0.18435 L-proline + Protein biosynthesis + 0.0030965 Putrescine + 0.0030965 Pyridoxal 5-phosphate + 0.0030965 Ubiquinone-8 + 0.0030965 Riboflavin + RNA transcription + 0.17946 L-serine + 0.0030965 Siroheme + 0.0030965 sulfate + 0.0030965 Spermidine + 0.001885 minor teichoic acid (acetylgalactosamine glucose phosphate, n=30) + 0.0030965 5,6,7,8-Tetrahydrofolate + 0.0030965 Thiamine diphosphate + 0.21107 L-threonine + 0.047202 L-tryptophan + 0.12068 L-tyrosine + 0.025011 Undecaprenyl diphosphate + 0.090832 UTP + 0.35223 L-valine + 0.0030965 Zinc → 0.025011 Peptidoglycan polymer (n-1 subunits) + 40 ADP + 0.0030965 apoprotein + Produced biomass + 0.0030965 Cobinamide + 0.0030965 5,6-Dimethylbenzimidazole + 40 H+ + 39.9969 phosphate + 0.48459 Diphosphate | cytosol | - | - | -
flavin reductase (NAD) | H+ + NADH + Riboflavin → NAD+ + Reduced riboflavin | cytosol | 1.5.1.36, 1.5.1.41 | g.28335.CDS.269 | -
ferredoxin oxidoreductase | Reduced ferredoxin + NADP+ ⇌ Oxidized ferredoxin + H+ + NADPH | cytosol | 1.18.1.2 | g.28335.CDS.1757 | -
NADH dehydrogenase (ubiquinone-8 ) | H+ + NADH + Ubiquinone-8 → NAD+ + Ubiquinol-8 | cytosol | 1.6.5.3 | (g.28335.CDS.1001 or g.28335.CDS.697) or g.28335.CDS.3195 | -
NADH dehydrogenase (ubiquinone-8 & 3.5 protons) | 4.5 H+ [cytosol] + NADH [cytosol] + Ubiquinone-8 [cytosol] → 3.5 H+ [extracellular space] + NAD+ [cytosol] + Ubiquinol-8 [cytosol] | several | 1.6.5.3 | (g.28335.CDS.648 and unknown genes or ((g.28335.CDS.1816 or g.28335.CDS.561 or g.28335.CDS.2081) and g.28335.CDS.2838 and g.28335.CDS.2523 and g.28335.CDS.2895 and g.28335.CDS.2941 and g.28335.CDS.2054 and g.28335.CDS.2360 and (g.28335.CDS.253 or g.28335.CDS.2491) and g.28335.CDS.2192 and g.28335.CDS.2680 and g.28335.CDS.2019 and (g.28335.CDS.2453 or g.28335.CDS.1581 or g.28335.CDS.935) and (g.28335.CDS.471 or g.28335.CDS.2459) and (g.28335.CDS.102 or g.28335.CDS.254)) | -
NADH dehydrogenase (demethylmenaquinone-8 & 2.8 protons) | 2-Demethylmenaquinone 8 [cytosol] + 3.8 H+ [cytosol] + NADH [cytosol] → 2-Demethylmenaquinol 8 [cytosol] + 2.8 H+ [extracellular space] + NAD+ [cytosol] | several | 1.6.5.3 | unknown genes and g.28335.CDS.648 and unknown gene | -
NADH dehydrogenase (demethylmenaquinone-8 & 0 protons) | 2-Demethylmenaquinone 8 + H+ + NADH → 2-Demethylmenaquinol 8 + NAD+ | cytosol | 1.6.5.3 | (g.28335.CDS.697 or g.28335.CDS.1001) or g.28335.CDS.3195 | -
NADPH Quinone Reductase (Ubiquinone-8) | H+ + NADPH + Ubiquinone-8 → NADP+ + Ubiquinol-8 | cytosol | 1.6.5.10 | unknown genes and g.28335.CDS.648 | -
NADPH Quinone Reductase (2-Demethylmenaquinone-8) | 2-Demethylmenaquinone 8 + H+ + NADPH → 2-Demethylmenaquinol 8 + NADP+ | cytosol | 1.6.5.10 | g.28335.CDS.648 and unknown genes | -
Nitrate reductase (Ubiquinol-8) | 2 H+ [cytosol] + Nitrate [cytosol] + Ubiquinol-8 [cytosol] → H2O [cytosol] + 2 H+ [extracellular space] + Nitrite [cytosol] + Ubiquinone-8 [cytosol] | several | 1.7.99.4 | 910954.3.623_3.peg or 910954.3.624_4.peg or 910954.3.625_2.peg or 910954.3.626_1.peg | -
nitrite Reductase (NADH) | 5 H+ + 3 NADH + Nitrite → 2 H2O + 3 NAD+ + Ammonium | cytosol | 1.7.1.15 | 910954.3.1146_49.peg or 910954.3.1149_49.peg | -
Nitrite reductase (NADP) | 5 H+ + 3 NADPH + Nitrite → 2 H2O + 3 NADP+ + Ammonium | cytosol | 1.7.1.4 | 910954.3.1146_49.peg or 910954.3.1149_49.peg | -
Nitrate reductase (ferredoxin) | Reduced ferredoxin + Nitrate → Oxidized ferredoxin + H2O + Nitrite | cytosol | - | 910954.3.2822.peg | -
Cytochrome oxidase, proton pump (Menaquinol) | 4 H+ [cytosol] + Menaquinol 8 [cytosol] + 0.5 O2 [cytosol] → H2O [cytosol] + 4 H+ [extracellular space] + Menaquinone 8 [cytosol] | several | 1.10.3.12 | 910954.3.2506_7.peg or 910954.3.2775_5.peg or 910954.3.39_6.peg or 910954.3.757_6.peg | -
NADH dehydrogenase (menaquinone-8 & 0 protons) | H+ + Menaquinone 8 + NADH → Menaquinol 8 + NAD+ | cytosol | 1.6.5.3 | (g.28335.CDS.1001 or g.28335.CDS.697) or g.28335.CDS.3195 | -
Nitrate reductase (Menaquinol-8) | 2 H+ [cytosol] + Menaquinol 8 [cytosol] + Nitrate [cytosol] → H2O [cytosol] + 2 H+ [extracellular space] + Menaquinone 8 [cytosol] + Nitrite [cytosol] | several | 1.7.99.4 | 910954.3.623_3.peg or 910954.3.624_4.peg or 910954.3.625_2.peg or 910954.3.626_1.peg | -
NADH dehydrogenase (menaquinone-8 & 2 protons) | 3 H+ [cytosol] + Menaquinone 8 [cytosol] + NADH [cytosol] → 2 H+ [extracellular space] + Menaquinol 8 [cytosol] + NAD+ [cytosol] | several | 1.6.5.3 | unknown genes and g.28335.CDS.648 | -
NADPH Quinone Reductase (Menaquinone-8) | H+ + Menaquinone 8 + NADPH → Menaquinol 8 + NADP+ | cytosol | 1.6.5.10 | g.28335.CDS.648 and unknown genes | -

Genes: g.28335.CDS.769, g.28335.CDS.891, g.28335.CDS.151, g.28335.CDS.864, g.28335.CDS.956, g.28335.CDS.2631, g.28335.CDS.973, g.28335.CDS.433, g.28335.CDS.2938, 910954.3.2506_7.peg, 910954.3.2775_5.peg, 910954.3.39_6.peg, 910954.3.757_6.peg, g.28335.CDS.1005, g.28335.CDS.1206, g.28335.CDS.1136, g.28335.CDS.1856, g.28335.CDS.1897, g.28335.CDS.269, g.28335.CDS.1757, g.28335.CDS.1001, g.28335.CDS.697, g.28335.CDS.3195, g.28335.CDS.648, g.28335.CDS.1816, g.28335.CDS.561, g.28335.CDS.2081, g.28335.CDS.2838, g.28335.CDS.2523, g.28335.CDS.2895, g.28335.CDS.2941, g.28335.CDS.2054, g.28335.CDS.2360, g.28335.CDS.253, g.28335.CDS.2491, g.28335.CDS.2192, g.28335.CDS.2680, g.28335.CDS.2019, g.28335.CDS.2453, g.28335.CDS.1581, g.28335.CDS.935, g.28335.CDS.471, g.28335.CDS.2459, g.28335.CDS.102, g.28335.CDS.254, 910954.3.623_3.peg, 910954.3.624_4.peg, 910954.3.625_2.peg, 910954.3.626_1.peg, 910954.3.2822.peg, 910954.3.1146_49.peg, 910954.3.1149_49.peg